Oxidative phosphorylation in Penicillium steckii

Class: Energy metabolism. Proteins placed by automatic annotation (unreviewed entries).

Other members. Genes: PENSTE_c029G08868 (A0A1V6SN12), PENSTE_c008G03036 (A0A1V6TCC9), PENSTE_c002G03722 (A0A1V6TUC9)
